AGORA2 Klebsiella pneumoniae ERR2221115: Purine synthesis
Organism: Klebsiella pneumoniae ERR2221115
13 reactions and 12 genes.
Reactions are grouped by the subsystem they have in other AGORA2 strains.

reaction | equation | compartment | EC | gene rule | PMID
ADSL1r: adenylsuccinate lyase | N6-(1,2-Dicarboxyethyl)-AMP <=> AMP + Fumarate | cytoplasm | 4.3.2.2 | ERR2221115.contigs.RAST.CDS.509 | -
ADSL2r: adenylosuccinate lyase | (S)-2-[5-Amino-1-(5-phospho-D-ribosyl)imidazole-4-carboxamido]succinate <=> 5-Amino-1-(5-Phospho-D-ribosyl)imidazole-4-carboxamide + Fumarate | cytoplasm | 4.3.2.2 | ERR2221115.contigs.RAST.CDS.509 | -
AICART: Phosphoribosylaminoimidazolecarboxamide Formyltransferase | 10-Formyltetrahydrofolate + 5-Amino-1-(5-Phospho-D-ribosyl)imidazole-4-carboxamide <=> 5-Formamido-1-(5-phospho-D-ribosyl)imidazole-4-carboxamide + 5,6,7,8-Tetrahydrofolate | cytoplasm | 2.1.2.3 | ERR2221115.contigs.RAST.CDS.330 and ERR2221115.contigs.RAST.CDS.330 | -
IMPC: IMP Cyclohydrolase | H2O + IMP <=> 5-Formamido-1-(5-phospho-D-ribosyl)imidazole-4-carboxamide | cytoplasm | 2.1.2.3, 3.5.4.10 | ERR2221115.contigs.RAST.CDS.330 and ERR2221115.contigs.RAST.CDS.330 | -
GLUPRT: Glutamine Phosphoribosyldiphosphate Amidotransferase | L-glutamine + H2O + 5-Phospho-alpha-D-ribose 1-diphosphate => L-glutamate + Diphosphate + 5-Phospho-beta-D-ribosylamine | cytoplasm | 2.4.2.14 | ERR2221115.contigs.RAST.CDS.4939 | -
PRAGS: phosphoribosylglycinamide synthetase | ATP + Glycine + 5-Phospho-beta-D-ribosylamine => ADP + N1-(5-Phospho-D-ribosyl)glycinamide + H+ + phosphate | cytoplasm | 6.3.4.13 | ERR2221115.contigs.RAST.CDS.329 | -
GARFTi: phosphoribosylglycinamide formyltransferase, irreversible | 10-Formyltetrahydrofolate + N1-(5-Phospho-D-ribosyl)glycinamide => N2-Formyl-N1-(5-phospho-D-ribosyl)glycinamide + H+ + 5,6,7,8-Tetrahydrofolate | cytoplasm | 2.1.2.2 | ERR2221115.contigs.RAST.CDS.4818 | -
PRFGS: Phosphoribosylformylglycinamidine Synthase | ATP + N2-Formyl-N1-(5-phospho-D-ribosyl)glycinamide + L-glutamine + H2O => ADP + 2-(Formamido)-N1-(5-phospho-D-ribosyl)acetamidine + L-glutamate + H+ + phosphate | cytoplasm | 6.3.5.3 | ERR2221115.contigs.RAST.CDS.4762 and ERR2221115.contigs.RAST.CDS.4762 and unknown gene | -
PRAIS: phosphoribosylaminoimidazole synthase | ATP + 2-(Formamido)-N1-(5-phospho-D-ribosyl)acetamidine => ADP + 5-amino-1-(5-phospho-D-ribosyl)imidazole + 2 H+ + phosphate | cytoplasm | 6.3.3.1 | ERR2221115.contigs.RAST.CDS.4819 | -
AIRC4: Phosphoribosylaminoimidazole carboxylase | 5-amino-1-(5-phospho-D-ribosyl)imidazole + ATP + Bicarbonate => 5-amino-1-(5-phospho-D-ribosyl)imidazole-4-carboxylate + ADP + H+ + phosphate | cytoplasm | 4.1.1.21 | ERR2221115.contigs.RAST.CDS.805 and ERR2221115.contigs.RAST.CDS.804 | -
PRASCSi: phosphoribosylaminoimidazolesuccinocarboxamide synthase | 5-amino-1-(5-phospho-D-ribosyl)imidazole-4-carboxylate + L-aspartate + ATP => (S)-2-[5-Amino-1-(5-phospho-D-ribosyl)imidazole-4-carboxamido]succinate + ADP + H+ + phosphate | cytoplasm | 6.3.2.6 | ERR2221115.contigs.RAST.CDS.4834 | -
GART: GAR transformylase-T | ATP + Formate + N1-(5-Phospho-D-ribosyl)glycinamide => ADP + N2-Formyl-N1-(5-phospho-D-ribosyl)glycinamide + H+ + phosphate | cytoplasm | 2.1.2.- | ERR2221115.contigs.RAST.CDS.5297 | -
INSK: Insosine Kinase | ATP + Inosine => ADP + H+ + IMP | cytoplasm | 2.7.1.73 | ERR2221115.contigs.RAST.CDS.3523 | -